Photosynthesis > photophosphorylation > photosystem I > LHC-I complex > component LHCa1
Cucumis sativus, MapMan bin assignment (MapMan store resource 536)

Identifier: 1.1.4.1.1
Parent bin: Photosynthesis > photophosphorylation > photosystem I > LHC-I complex

Genes assigned to this bin (1):
- csav3_5g025740
